Organism: Listeria monocytogenes 10403S
Source: 10403s_RastCyc 1.0.2.1
This pathway was predicted computationally in this organism.

Steps:
1. 2 superoxide + 2 H+ => hydrogen peroxide + oxygen (EC 1.15.1.1)
   enzyme: Manganese superoxide dismutase (EC 1.15.1.1), encoded by LMRG_00891
2. 2 hydrogen peroxide => 2 H2O + oxygen (EC 1.11.1.6)
   enzyme: Catalase (EC 1.11.1.6), encoded by LMRG_01912

Genes (2): LMRG_00891, LMRG_01912

This is the pathway superoxide radicals degradation

Identifier: DETOX1-PWY
Synonyms: removal of superoxide radicals
Pathway class: Reactive Oxygen Species Degradation
Evidence: computational
